A KEGG organism pathway
Organism: Dyella jiangningensis (Prokaryotes > Bacteria > other Gammaproteobacteria > Dyella)
The steps and any description are KEGG's general ones. This genome's genes are matched to them by orthology.

## Reaction sequence 1
Step 1: Palmitoyl-CoA => trans-Hexadec-2-enoyl-CoA. Palmitoyl-CoA + FAD <=> trans-Hexadec-2-enoyl-CoA + FADH2 (R01279, EC 1.3.8.7, 1.3.99.-). Catalysed by acyl-CoA dehydrogenase: CH75_01850; acyl-CoA dehydrogenase: fadE (CH75_24375), fadE (CH75_01295), fadE (CH75_17040).
Step 2: trans-Hexadec-2-enoyl-CoA <=> (S)-3-Hydroxyhexadecanoyl-CoA. (S)-3-Hydroxyhexadecanoyl-CoA <=> trans-Hexadec-2-enoyl-CoA + H2O (R04738, EC 4.2.1.17). Catalysed by 3-hydroxyacyl-CoA dehydrogenase / enoyl-CoA hydratase / 3-hydroxybutyryl-CoA epimerase: CH75_10825.
Step 3: (S)-3-Hydroxyhexadecanoyl-CoA <=> 3-Oxopalmitoyl-CoA. (S)-3-Hydroxyhexadecanoyl-CoA + NAD+ <=> 3-Oxopalmitoyl-CoA + NADH + H+ (R04737, EC 1.1.1.35). Catalysed by 3-hydroxyacyl-CoA dehydrogenase / enoyl-CoA hydratase / 3-hydroxybutyryl-CoA epimerase: CH75_10825; 3-hydroxyacyl-CoA dehydrogenase: CH75_07375.
Step 4: 3-Oxopalmitoyl-CoA <=> Tetradecanoyl-CoA + Acetyl-CoA. Tetradecanoyl-CoA + Acetyl-CoA <=> CoA + 3-Oxopalmitoyl-CoA (R03991, EC 2.3.1.16). Catalysed by acetyl-CoA acyltransferase: CH75_07370.
Step 5: Tetradecanoyl-CoA => trans-Tetradec-2-enoyl-CoA. Tetradecanoyl-CoA + FAD <=> trans-Tetradec-2-enoyl-CoA + FADH2 (R03990, EC 1.3.8.7, 1.3.99.-). Catalysed by acyl-CoA dehydrogenase: CH75_01850; acyl-CoA dehydrogenase: fadE.
Step 6: trans-Tetradec-2-enoyl-CoA <=> (S)-3-Hydroxytetradecanoyl-CoA. (S)-3-Hydroxytetradecanoyl-CoA <=> trans-Tetradec-2-enoyl-CoA + H2O (R04740, EC 4.2.1.17). Catalysed by 3-hydroxyacyl-CoA dehydrogenase / enoyl-CoA hydratase / 3-hydroxybutyryl-CoA epimerase: CH75_10825.
Step 7: (S)-3-Hydroxytetradecanoyl-CoA <=> 3-Oxotetradecanoyl-CoA. (S)-3-Hydroxytetradecanoyl-CoA + NAD+ <=> 3-Oxotetradecanoyl-CoA + NADH (R04739, EC 1.1.1.35). Catalysed by 3-hydroxyacyl-CoA dehydrogenase / enoyl-CoA hydratase / 3-hydroxybutyryl-CoA epimerase: CH75_10825; 3-hydroxyacyl-CoA dehydrogenase: CH75_07375.
Step 8: 3-Oxotetradecanoyl-CoA <=> Lauroyl-CoA + Acetyl-CoA. Lauroyl-CoA + Acetyl-CoA <=> CoA + 3-Oxotetradecanoyl-CoA (R03858, EC 2.3.1.16). Catalysed by acetyl-CoA acyltransferase: CH75_07370.
Step 9: Lauroyl-CoA => 2-trans-Dodecenoyl-CoA. Lauroyl-CoA + FAD <=> 2-trans-Dodecenoyl-CoA + FADH2 (R03857, EC 1.3.8.7, 1.3.99.-). Catalysed by acyl-CoA dehydrogenase: CH75_01850; acyl-CoA dehydrogenase: fadE.
Step 10: 2-trans-Dodecenoyl-CoA <=> (S)-3-Hydroxydodecanoyl-CoA. (S)-3-Hydroxydodecanoyl-CoA <=> 2-trans-Dodecenoyl-CoA + H2O (R04170, EC 4.2.1.17). Catalysed by 3-hydroxyacyl-CoA dehydrogenase / enoyl-CoA hydratase / 3-hydroxybutyryl-CoA epimerase: CH75_10825.
Step 11: (S)-3-Hydroxydodecanoyl-CoA <=> 3-Oxododecanoyl-CoA. (S)-3-Hydroxydodecanoyl-CoA + NAD+ <=> 3-Oxododecanoyl-CoA + NADH + H+ (R04741, EC 1.1.1.35). Catalysed by 3-hydroxyacyl-CoA dehydrogenase / enoyl-CoA hydratase / 3-hydroxybutyryl-CoA epimerase: CH75_10825; 3-hydroxyacyl-CoA dehydrogenase: CH75_07375.
Step 12: 3-Oxododecanoyl-CoA <=> Decanoyl-CoA + Acetyl-CoA. Decanoyl-CoA + Acetyl-CoA <=> CoA + 3-Oxododecanoyl-CoA (R04742, EC 2.3.1.16). Catalysed by acetyl-CoA acyltransferase: CH75_07370.
Step 13: Decanoyl-CoA => trans-Dec-2-enoyl-CoA. Decanoyl-CoA + FAD <=> trans-Dec-2-enoyl-CoA + FADH2 (R04754, EC 1.3.8.7, 1.3.99.-). Catalysed by acyl-CoA dehydrogenase: CH75_01850; acyl-CoA dehydrogenase: fadE.
Step 14: trans-Dec-2-enoyl-CoA <=> (S)-Hydroxydecanoyl-CoA. (S)-Hydroxydecanoyl-CoA <=> trans-Dec-2-enoyl-CoA + H2O (R04744, EC 4.2.1.17). Catalysed by 3-hydroxyacyl-CoA dehydrogenase / enoyl-CoA hydratase / 3-hydroxybutyryl-CoA epimerase: CH75_10825.
Step 15: (S)-Hydroxydecanoyl-CoA <=> 3-Oxodecanoyl-CoA. (S)-Hydroxydecanoyl-CoA + NAD+ <=> 3-Oxodecanoyl-CoA + NADH + H+ (R04743, EC 1.1.1.35). Catalysed by 3-hydroxyacyl-CoA dehydrogenase: CH75_07375.
Step 16: 3-Oxodecanoyl-CoA <=> Octanoyl-CoA + Acetyl-CoA. Octanoyl-CoA + Acetyl-CoA <=> CoA + 3-Oxodecanoyl-CoA (R03778, EC 2.3.1.16). Catalysed by acetyl-CoA acyltransferase: CH75_07370.
Step 17: Octanoyl-CoA => trans-Oct-2-enoyl-CoA. Octanoyl-CoA + FAD <=> trans-Oct-2-enoyl-CoA + FADH2 (R03777, EC 1.3.8.7, 1.3.99.-). Catalysed by acyl-CoA dehydrogenase: CH75_01850; acyl-CoA dehydrogenase: fadE.
Step 18: trans-Oct-2-enoyl-CoA <=> (S)-3-Hydroxyoctanoyl-CoA. (S)-3-Hydroxyoctanoyl-CoA <=> trans-Oct-2-enoyl-CoA + H2O (R04746, EC 4.2.1.17). Catalysed by 3-hydroxyacyl-CoA dehydrogenase / enoyl-CoA hydratase / 3-hydroxybutyryl-CoA epimerase: CH75_10825.
Step 19: (S)-3-Hydroxyoctanoyl-CoA <=> 3-Oxooctanoyl-CoA. (S)-3-Hydroxyoctanoyl-CoA + NAD+ <=> 3-Oxooctanoyl-CoA + NADH + H+ (R04745, EC 1.1.1.35). Catalysed by 3-hydroxyacyl-CoA dehydrogenase / enoyl-CoA hydratase / 3-hydroxybutyryl-CoA epimerase: CH75_10825; 3-hydroxyacyl-CoA dehydrogenase: CH75_07375.
Step 20: 3-Oxooctanoyl-CoA <=> Hexanoyl-CoA + Acetyl-CoA. Hexanoyl-CoA + Acetyl-CoA <=> CoA + 3-Oxooctanoyl-CoA (R04747, EC 2.3.1.16). Catalysed by acetyl-CoA acyltransferase: CH75_07370.
Step 21: Hexanoyl-CoA => trans-Hex-2-enoyl-CoA. Hexanoyl-CoA + FAD <=> trans-Hex-2-enoyl-CoA + FADH2 (R04751, EC 1.3.8.7, 1.3.99.-). Catalysed by acyl-CoA dehydrogenase: CH75_01850; acyl-CoA dehydrogenase: fadE.
Step 22: trans-Hex-2-enoyl-CoA <=> (S)-Hydroxyhexanoyl-CoA. (S)-Hydroxyhexanoyl-CoA <=> trans-Hex-2-enoyl-CoA + H2O (R04749, EC 4.2.1.17). Catalysed by 3-hydroxyacyl-CoA dehydrogenase / enoyl-CoA hydratase / 3-hydroxybutyryl-CoA epimerase: CH75_10825.
Step 23: (S)-Hydroxyhexanoyl-CoA <=> 3-Oxohexanoyl-CoA. (S)-Hydroxyhexanoyl-CoA + NAD+ <=> 3-Oxohexanoyl-CoA + NADH + H+ (R04748, EC 1.1.1.35). Catalysed by 3-hydroxyacyl-CoA dehydrogenase / enoyl-CoA hydratase / 3-hydroxybutyryl-CoA epimerase: CH75_10825; 3-hydroxyacyl-CoA dehydrogenase: CH75_07375.
Step 24: 3-Oxohexanoyl-CoA <=> Butanoyl-CoA + Acetyl-CoA. Acetyl-CoA + Butanoyl-CoA <=> CoA + 3-Oxohexanoyl-CoA (R01177, EC 2.3.1.16, 2.3.1.9). Catalysed by acetyl-CoA C-acetyltransferase: CH75_20715, CH75_13800, CH75_07620; acetyl-CoA acyltransferase: CH75_07370.
Step 25: Butanoyl-CoA => Crotonoyl-CoA. Butanoyl-CoA + FAD <=> FADH2 + Crotonoyl-CoA (R01175, EC 1.3.8.7, 1.3.99.-). Catalysed by acyl-CoA dehydrogenase: CH75_01850; acyl-CoA dehydrogenase: fadE.
Step 26: Crotonoyl-CoA <=> (S)-3-Hydroxybutanoyl-CoA. (S)-3-Hydroxybutanoyl-CoA <=> Crotonoyl-CoA + H2O (R03026, EC 4.2.1.17). Catalysed by 3-hydroxyacyl-CoA dehydrogenase / enoyl-CoA hydratase / 3-hydroxybutyryl-CoA epimerase: CH75_10825.
Step 27: (S)-3-Hydroxybutanoyl-CoA <=> Acetoacetyl-CoA. (S)-3-Hydroxybutanoyl-CoA + NAD+ <=> Acetoacetyl-CoA + NADH + H+ (R01975, EC 1.1.1.35). Catalysed by 3-hydroxyacyl-CoA dehydrogenase / enoyl-CoA hydratase / 3-hydroxybutyryl-CoA epimerase: CH75_10825; 3-hydroxyacyl-CoA dehydrogenase: CH75_07375.
Step 28: Acetoacetyl-CoA <=> Acetyl-CoA. 2 Acetyl-CoA <=> CoA + Acetoacetyl-CoA (R00238, EC 2.3.1.16, 2.3.1.9). Catalysed by acetyl-CoA C-acetyltransferase: CH75_20715, CH75_13800, CH75_07620; acetyl-CoA acyltransferase: CH75_07370.

## Further reactions
- Hexadecanoic acid <=> Palmitoyl-CoA. ATP + Hexadecanoic acid + CoA <=> AMP + Palmitoyl-CoA + Diphosphate (R01280, EC 6.2.1.3). Catalysed by long-chain-fatty-acid---CoA ligase: CH75_06835.
- (S)-3-Hydroxybutanoyl-CoA <=> (R)-3-Hydroxybutanoyl-CoA (R03276, EC 5.1.2.3). Catalysed by 3-hydroxyacyl-CoA dehydrogenase / enoyl-CoA hydratase / 3-hydroxybutyryl-CoA epimerase: CH75_10825.
- Glutaryl-CoA => Crotonoyl-CoA. Glutaryl-CoA + FAD <=> FADH2 + Crotonoyl-CoA + CO2 (R02487, EC 1.3.8.6). Catalysed by glutaryl-CoA dehydrogenase: CH75_04495.
- cis,cis-3,6-Dodecadienoyl-CoA <=> trans,cis-Lauro-2,6-dienoyl-CoA (R04756, EC 5.3.3.8). Catalysed by Delta3-Delta2-enoyl-CoA isomerase: CH75_04280.
- Primary alcohol <=> Aldehyde. Primary alcohol + NAD+ <=> Aldehyde + NADH + H+ (R00623, EC 1.1.1.1). Catalysed by S-(hydroxymethyl)glutathione dehydrogenase / alcohol dehydrogenase: CH75_05780; alcohol dehydrogenase, propanol-preferring: CH75_15010, CH75_13260.

The pathway described above: Fatty acid degradation - Dyella jiangningensis
KEGG pathway dji00071
Class: Metabolism > Lipid metabolism

## Modules complete in this genome
- beta-Oxidation, acyl-CoA synthesis (M00086)
- beta-Oxidation (M00087)
